Organism: Bacteroides xylanisolvens XB1A
Category: Metabolic
Propagated by homology from PW002102

Description:
Escherichia coli can utilize the monosaccharide D-ribose as the sole source of carbon and energy for the cell. A high-affinity ABC transport system transports D-ribose into the cell as unphosphorylated beta-D-ribopyranose. Ribose pyranase converts between the furanose and pyranose forms of beta-D-ribose. D-ribofuranose converts between the alpha and beta anomers quickly and spontaneously. Ribokinase converts D-ribose to the pentose phosphate pathway intermediate, D-ribose 5-phosphate, which can enter the central metabolism pathways to meet the cells needs.

Reactions among these elements:
1. β-D-ribofuranose <=> D-Ribose
2. D-Ribose + Adenosine triphosphate => D-Ribose 5-phosphate + Adenosine diphosphate; enzyme: Ribokinase, ribokinase

Compounds and other labels in the diagram:
Adenosine diphosphate; Adenosine triphosphate; D-Ribose; D-Ribose 5-phosphate; Hydrogen Ion; Phosphate; Water; β-D-ribofuranose; β-D-Ribopyranose

Pathway: Ribose Degradation (PW339837)